Novobiocin biosynthesis - Thiomicrospira aerophila
KEGG pathway tao00401
Organism: Thiomicrospira aerophila (Prokaryotes > Bacteria > other Gammaproteobacteria > Thiomicrospira)
Projected from a reference pathway through KEGG orthologs, so not all of it need apply to this organism.
Class: Metabolism > Biosynthesis of other secondary metabolites

## Reactions
- L-Tyrosine <=> 3-(4-Hydroxyphenyl)pyruvate. L-Tyrosine + 2-Oxoglutarate <=> 3-(4-Hydroxyphenyl)pyruvate + L-Glutamate (R00734, EC 2.6.1.1, 2.6.1.9). Catalysed by aspartate aminotransferase: THIAE_09190; histidinol-phosphate aminotransferase: THIAE_04880, THIAE_07565.
- Prephenate => 3-(4-Hydroxyphenyl)pyruvate. Prephenate + NAD+ <=> 3-(4-Hydroxyphenyl)pyruvate + CO2 + NADH + H+ (R01728, EC 1.3.1.12). Catalysed by prephenate dehydrogenase: THIAE_04885.

## Compounds on the reference map, across all species
L-Tyrosine; L-Proline; Prephenate; 3-(4-Hydroxyphenyl)pyruvate; Coumermycin A1; Novobiocin; Clorobiocin; 3-Dimethylallyl-4-hydroxyphenylpyruvate; 3-Dimethylallyl-4-hydroxymandelic acid; 3-Dimethylallyl-4-hydroxybenzoate; 3-Dimethylallyl-4-hydroxybenzaldehyde; 3-Dimethylallyl-beta-hydroxy-L-tyrosyl-[pcp]; L-Tyrosyl-[pcp]; beta-Hydroxy-L-tyrosyl-[pcp]; beta-Keto-L-tyrosyl-[pcp]; 2-Hydroxy-beta-keto-L-tyrosyl-[pcp]; 3-Amino-4,7-dihydroxycoumarin; 3-Amino-4,7-dihydroxy-8-chlorocoumarin; L-Prolyl-[pcp]; Chlorobiocic acid; Novclobiocin 105; Novclobiocin 104; Novobiocic acid; Demethyldecarbamoylnovobiocin; Decarbamoylnovobiocin; 3-Methylpyrrole-2,4-dicarboxylic acid; Coumermic acid; Coumermycin D; dTDP-5-dimethyl-L-lyxose; Pyrrole-2-carbonyl-[pcp]; 8-Demethylnovobiocic acid; 5-[[(4,7-Dihydroxy-2-oxo-2H-1-benzopyran-3-yl)amino]carbonyl]-4-methyl-1H-pyrrole-3-carboxylate

## Related pathways
- Arginine and proline metabolism; Phenylalanine, tyrosine and tryptophan biosynthesis; Polyketide sugar unit biosynthesis
